A KEGG organism pathway
Organism: Aquidulcibacter paucihalophilus (Prokaryotes > Bacteria > Alphaproteobacteria > Aquidulcibacter)
Projected from a reference pathway through KEGG orthologs, so not all of it need apply to this organism.

## Reaction sequence 1
1. L-Aspartate => Iminoaspartate. L-Aspartate + Oxygen <=> Iminoaspartate + Hydrogen peroxide (R00481, EC 1.4.3.16). Catalysed by L-aspartate oxidase: KB221_04025.
2. Iminoaspartate => Quinolinate. Quinolinate + 2 H2O + Orthophosphate <=> Iminoaspartate + Glycerone phosphate (R04292, EC 2.5.1.72). Catalysed by quinolinate synthase: nadA (KB221_04015).
3. Quinolinate => Nicotinate D-ribonucleotide. Nicotinate D-ribonucleotide + Diphosphate + CO2 <=> Quinolinate + 5-Phospho-alpha-D-ribose 1-diphosphate (R03348, EC 2.4.2.19). Catalysed by nicotinate-nucleotide pyrophosphorylase (carboxylating): nadC (KB221_04030).
4. Nicotinate D-ribonucleotide <=> Deamino-NAD+. ATP + Nicotinate D-ribonucleotide <=> Diphosphate + Deamino-NAD+ (R03005, EC 2.7.7.18). Catalysed by nicotinate-nucleotide adenylyltransferase: KB221_02145.
5. Deamino-NAD+ => NAD+. ATP + Deamino-NAD+ + L-Glutamine + H2O <=> AMP + Diphosphate + NAD+ + L-Glutamate (R00257, EC 6.3.5.1). Catalysed by NAD+ synthase (glutamine-hydrolysing): KB221_01855.

## Further reactions
* Nicotinate D-ribonucleotide => Nicotinate D-ribonucleoside. Nicotinate D-ribonucleotide + H2O <=> Nicotinate D-ribonucleoside + Orthophosphate (R03346, EC 3.1.3.5). Catalysed by 5'/3'-nucleotidase: surE (KB221_09040).
* Deamino-NAD+ => Nicotinate D-ribonucleotide. Deamino-NAD+ + H2O <=> AMP + Nicotinate D-ribonucleotide (R03004, EC 3.6.1.22, 3.6.1.9). Catalysed by NAD+ diphosphatase: nudC (KB221_14725); nucleoside triphosphate diphosphatase: mazG (KB221_09530).
* NAD+ => Nicotinamide D-ribonucleotide. NAD+ + H2O <=> AMP + Nicotinamide D-ribonucleotide (R00103, EC 3.6.1.22, 3.6.1.9). Catalysed by NAD+ diphosphatase: nudC; nucleoside triphosphate diphosphatase: mazG.
* Nicotinamide D-ribonucleotide <=> NAD+. ATP + Nicotinamide D-ribonucleotide <=> Diphosphate + NAD+ (R00137, EC 2.7.7.18). Catalysed by nicotinate-nucleotide adenylyltransferase: KB221_02145.
* NAD+ => NADP+. ATP + NAD+ <=> ADP + NADP+ (R00104, EC 2.7.1.23). Catalysed by NAD+ kinase: KB221_10730.
* NAD+ <=> NADP+. NADPH + NAD+ + H+ <=> NADP+ + NADH + H+ (R13176, EC 7.1.1.1). Catalysed by proton-translocating NAD(P)+ transhydrogenase subunit alpha: KB221_10420, KB221_10430; proton-translocating NAD(P)+ transhydrogenase subunit beta: KB221_10405.
* Nicotinamide D-ribonucleotide => Nicotinate D-ribonucleotide. Nicotinamide D-ribonucleotide + H2O <=> Nicotinate D-ribonucleotide + Ammonia (R02322, EC 3.5.1.42). Catalysed by nicotinamide-nucleotide amidase: KB221_09590.
* Nicotinamide D-ribonucleotide => Nicotinamide-beta-riboside. Nicotinamide D-ribonucleotide + H2O <=> Nicotinamide-beta-riboside + Orthophosphate (R02323, EC 3.1.3.5). Catalysed by 5'/3'-nucleotidase: surE.

Name of this pathway: Nicotinate and nicotinamide metabolism - Aquidulcibacter paucihalophilus
KEGG pathway apah00760
Class: Metabolism > Metabolism of cofactors and vitamins

## Modules complete in this genome
* NAD biosynthesis, aspartate => quinolinate => NAD (M00115)
